Organism: Durio zibethinus
Source: MapMan bin assignment (PLAZA 5.0)

Genes assigned to this bin (1):
- Duzib138G1605

MapMan bin: Protein biosynthesis > translation elongation > eEF5 poly-P/G elongation factor activity > regulatory eEF5 hypusination > deoxyhypusine hydroxylase
Identifier: 17.5.3.2.2
Parent bin: Protein biosynthesis > translation elongation > eEF5 poly-P/G elongation factor activity > regulatory eEF5 hypusination
